XMP biosynthesis via de novo pathway in Seonamhaeicola sediminis

Class: Purine metabolism. Proteins placed by automatic annotation (unreviewed entries).

Sub-pathway: XMP from IMP
Step 1 of 1: IMP dehydrogenase (EC 1.1.1.205). Genes: guaB (E1J38_000330, A0A562YH35)
  IMP + NAD(+) + H2O = XMP + NADH + H(+) [RHEA:11708]
